5-phospho-alpha-D-ribose 1-diphosphate biosynthesis in Jiella pacifica

Class: Metabolic intermediate biosynthesis. Proteins placed by automatic annotation (unreviewed entries).

Sub-pathway: 5-phospho-alpha-D-ribose 1-diphosphate from D-ribose 5-phosphate (route I)
Step 1 of 1: ribose-phosphate diphosphokinase (EC 2.7.6.1). Genes: prs (GTK09_25365, A0A6N9T8J0)
  D-ribose 5-phosphate + ATP = 5-phospho-alpha-D-ribose 1-diphosphate + AMP + H(+) [RHEA:15609]

Sub-pathway: 5-phospho-alpha-D-ribose 1-diphosphate from D-ribose 5-phosphate (route II)
Step 3 of 3: ribose 1,5-bisphosphate phosphokinase (EC 2.7.4.23). Genes: phnN (GTK09_10280, A0A6N9T430)
  alpha-D-ribose 1,5-bisphosphate + ATP = 5-phospho-alpha-D-ribose 1-diphosphate + ADP [RHEA:20109]

Not placed at a step:
Member: phosphopentomutase (EC 5.4.2.7). Genes: deoB (GTK09_08185, A0A6N9T656)
  alpha-D-ribose 1-phosphate = D-ribose 5-phosphate [RHEA:18793]
  2-deoxy-alpha-D-ribose 1-phosphate = 2-deoxy-D-ribose 5-phosphate [RHEA:27658]
